RNA processing > RNA modification > tRNA methylation > tRNA uridine-methyltransferase (TRM2)
Brassica oleracea, MapMan bin assignment (PLAZA 5.0)

Identifier: 16.5.7.7
Parent bin: RNA processing > RNA modification > tRNA methylation

Genes assigned to this bin (5):
BolC4t23787H, BolC5t32949H, BolC3t18293H, BolC3t18299H, BolC3t18296H
